Organism: Sagittula stellata E-37. Proteins placed by automatic annotation (unreviewed entries).

Member: glucose-6-phosphate isomerase (EC 5.3.1.9). Genes: pgi (SSE37_06919, A3K6J9)
  alpha-D-glucose 6-phosphate = beta-D-fructose 6-phosphate [RHEA:11816]
Member: triose-phosphate isomerase (EC 5.3.1.1). Genes: tpiA (SSE37_04230, A3K1M6)
  D-glyceraldehyde 3-phosphate = dihydroxyacetone phosphate [RHEA:18585]
Member: phosphoenolpyruvate carboxykinase (ATP) (EC 4.1.1.49). Genes: pckA (SSE37_18867, A3JX61)
  oxaloacetate + ATP = phosphoenolpyruvate + ADP + CO2 [RHEA:18617]
Member: pyruvate carboxylase (EC 6.4.1.1). Genes: SSE37_09008 (A3JZN3)
  hydrogencarbonate + pyruvate + ATP = oxaloacetate + ADP + phosphate + H(+) [RHEA:20844]

Pathway: gluconeogenesis (carbohydrate biosynthesis) in Sagittula stellata E-37.
